# Redox homeostasis > enzymatic reactive oxygen scavenging > glutathione peroxidase

Organism: Chenopodium quinoa
Source: MapMan bin assignment (PLAZA 5.0)

Genes assigned to this bin (16):
- AUR62005465
- AUR62007787
- AUR62010584
- AUR62010585
- AUR62010667
- AUR62024797
- AUR62032425
- AUR62035236
- LOC110689282 (probable glutathione peroxidase 2)
- LOC110694668 (probable phospholipid hydroperoxide glutathione peroxidase)
- LOC110694961 (probable glutathione peroxidase 5)
- LOC110702444 (probable phospholipid hydroperoxide glutathione peroxidase)
- LOC110702445 (probable phospholipid hydroperoxide glutathione peroxidase)
- LOC110713461 (probable glutathione peroxidase 5)
- LOC110713462 (probable glutathione peroxidase 5)
- LOC110717708 (probable glutathione peroxidase 2)

Identifier: 10.2.3
Parent bin: Redox homeostasis > enzymatic reactive oxygen scavenging
